Organism: Prochlorococcus marinus sub marinus CCMP1375 SS120, genome GCF_000007925.1 (Cyanobacteriota); 3 of 11 orthologous groups of one pathway present.

- Gld, Glucose 1-dehydrogenase (COG2303; EC 1.1.5.9): PRO_RS03980 (WP_011124960.1, 546 aa)
- GntF, Gluconate kinase (COG1070; EC 2.7.1.12): PRO_RS01765 (WP_011124503.1, 407 aa)
- Gad, Gluconate dehydratase (COG4948; EC 4.2.1.39): PRO_RS01005 (WP_011124355.1, 323 aa)
Not found in this genome: Gdh (COG1063), Gnl (COG3386), GntK (COG3265), CutA (COG1529), CutB (COG1319), CutC (COG2080), GckA (COG2379), GarK (COG1929)

Pathway or system: Non-phosphorylated Entner-Doudoroff pathway.
